A KEGG organism pathway
Organism: Alternaria dauci (Eukaryotes > Fungi > Ascomycetes > Dothideomycetes)
The steps and any description are KEGG's general ones. This genome's genes are matched to them by orthology.

Reaction sequence 1
(1) Oxaloacetate + Acetyl-CoA <=> Citrate. Citrate + CoA <=> Acetyl-CoA + H2O + Oxaloacetate (R00351, EC 2.3.3.1). Catalysed by citrate synthase: ACET3X_005993 (96086315).
(2) Citrate <=> Isocitrate. Citrate <=> cis-Aconitate + H2O (R01325, EC 4.2.1.3). Catalysed by aconitate hydratase: ACET3X_000685 (96081007), ACET3X_004135 (96084457). Then: Isocitrate <=> cis-Aconitate + H2O (R01900, EC 4.2.1.3). Catalysed by aconitate hydratase: ACET3X_000685, ACET3X_004135. Alternatively: Citrate <=> Isocitrate (R01324, EC 4.2.1.3). Catalysed by aconitate hydratase: ACET3X_000685, ACET3X_004135.
(3) Isocitrate => 2-Oxoglutarate. Isocitrate + NADP+ <=> Oxalosuccinate + NADPH + H+ (R01899, EC 1.1.1.42). Catalysed by isocitrate dehydrogenase: ACET3X_009401 (96089723). Then: Oxalosuccinate <=> 2-Oxoglutarate + CO2 (R00268, EC 1.1.1.42). Catalysed by isocitrate dehydrogenase: ACET3X_009401. Alternatively: Isocitrate + NADP+ <=> 2-Oxoglutarate + CO2 + NADPH + H+ (R00267, EC 1.1.1.42). Catalysed by isocitrate dehydrogenase: ACET3X_009401. Alternatively: Isocitrate + NAD+ <=> 2-Oxoglutarate + CO2 + NADH + H+ (R00709, EC 1.1.1.41). Catalysed by isocitrate dehydrogenase (NAD+): ACET3X_005797 (96086119), ACET3X_008351 (96088673).

Reaction sequence 2 (genes listed for only part of it)
(1) Acetyl-CoA + Oxaloacetate <=> Citrate. Reaction R00351 (ACET3X_005993), as in step 1 of reaction sequence 1.
(2) Citrate <=> Isocitrate. Reaction R01325 (ACET3X_000685, ACET3X_004135), as in step 2 of reaction sequence 1. Then: Reaction R01900 (ACET3X_000685, ACET3X_004135), as in step 2 of reaction sequence 1. Alternatively: Reaction R01324 (ACET3X_000685, ACET3X_004135), as in step 2 of reaction sequence 1.
(3) Isocitrate => 2-Oxoglutarate. Reaction R01899 (ACET3X_009401), as in step 3 of reaction sequence 1. Then: Reaction R00268 (ACET3X_009401), as in step 3 of reaction sequence 1. Alternatively: Reaction R00267 (ACET3X_009401), as in step 3 of reaction sequence 1. Alternatively: Reaction R00709 (ACET3X_005797, ACET3X_008351), as in step 3 of reaction sequence 1.
(4) 2-Oxoglutarate + Enzyme N6-(lipoyl)lysine => [Dihydrolipoyllysine-residue succinyltransferase] S-succinyldihydrolipoyllysine. 2-Oxoglutarate + Thiamin diphosphate <=> 3-Carboxy-1-hydroxypropyl-ThPP + CO2 (R00621, EC 1.2.4.2). Catalysed by 2-oxoglutarate dehydrogenase E1 component: ACET3X_001775 (96082097). Then: 3-Carboxy-1-hydroxypropyl-ThPP + Enzyme N6-(lipoyl)lysine <=> [Dihydrolipoyllysine-residue succinyltransferase] S-succinyldihydrolipoyllysine + Thiamin diphosphate (R03316, EC 1.2.4.2). Catalysed by 2-oxoglutarate dehydrogenase E1 component: ACET3X_001775. Alternatively: 2-Oxoglutarate + Enzyme N6-(lipoyl)lysine <=> [Dihydrolipoyllysine-residue succinyltransferase] S-succinyldihydrolipoyllysine + CO2 (R01700, EC 1.2.4.2). Catalysed by 2-oxoglutarate dehydrogenase E1 component: ACET3X_001775.
(5) [Dihydrolipoyllysine-residue succinyltransferase] S-succinyldihydrolipoyllysine <=> Succinyl-CoA + Enzyme N6-(dihydrolipoyl)lysine. Succinyl-CoA + Enzyme N6-(dihydrolipoyl)lysine <=> CoA + [Dihydrolipoyllysine-residue succinyltransferase] S-succinyldihydrolipoyllysine (R02570, EC 2.3.1.61). Catalysed by 2-oxoglutarate dehydrogenase E2 component (dihydrolipoamide succinyltransferase): ACET3X_000516 (96080838).
(6) Enzyme N6-(dihydrolipoyl)lysine <=> Enzyme N6-(lipoyl)lysine. Reaction R07618. No gene is listed for this step.
(7) Succinyl-CoA <=> Succinate. GTP + Succinate + CoA <=> GDP + Orthophosphate + Succinyl-CoA (R00432, EC 6.2.1.4). Catalysed by succinyl-CoA synthetase alpha subunit: ACET3X_002769 (96083091), ACET3X_008242 (96088564); succinyl-CoA synthetase beta subunit: ACET3X_000035 (96080357). Alternatively: ITP + Succinate + CoA <=> IDP + Orthophosphate + Succinyl-CoA (R00727, EC 6.2.1.4). Catalysed by succinyl-CoA synthetase alpha subunit: ACET3X_002769, ACET3X_008242; succinyl-CoA synthetase beta subunit: ACET3X_000035.
(8) Succinate <=> Fumarate. Quinone + Succinate <=> Hydroquinone + Fumarate (R02164, EC 1.3.5.1). Catalysed by succinate dehydrogenase (ubiquinone) flavoprotein subunit: ACET3X_006740 (96087062), ACET3X_009428 (96089750); succinate dehydrogenase (ubiquinone) iron-sulfur subunit: ACET3X_008373 (96088695); succinate dehydrogenase (ubiquinone) cytochrome b560 subunit: ACET3X_003155 (96083477); succinate dehydrogenase (ubiquinone) membrane anchor subunit: ACET3X_007130 (96087452).
(9) Fumarate <=> (S)-Malate. (S)-Malate <=> Fumarate + H2O (R01082, EC 4.2.1.2). Catalysed by fumarate hydratase, class II: ACET3X_008933 (96089255).
(10) (S)-Malate <=> Oxaloacetate. (S)-Malate + NAD+ <=> Oxaloacetate + NADH + H+ (R00342, EC 1.1.1.37). Catalysed by malate dehydrogenase: ACET3X_006194 (96086516), ACET3X_008466 (96088788).

Further reactions
* Pyruvate + Thiamin diphosphate => 2-(alpha-Hydroxyethyl)thiamine diphosphate. Pyruvate + Thiamin diphosphate <=> 2-(alpha-Hydroxyethyl)thiamine diphosphate + CO2 (R00014, EC 1.2.4.1). Catalysed by pyruvate dehydrogenase E1 component subunit alpha: ACET3X_005262 (96085584); pyruvate dehydrogenase E1 component subunit beta: ACET3X_000183 (96080505).
* 2-(alpha-Hydroxyethyl)thiamine diphosphate + Enzyme N6-(lipoyl)lysine <=> [Dihydrolipoyllysine-residue acetyltransferase] S-acetyldihydrolipoyllysine + Thiamin diphosphate (R03270, EC 1.2.4.1). Catalysed by pyruvate dehydrogenase E1 component subunit alpha: ACET3X_005262; pyruvate dehydrogenase E1 component subunit beta: ACET3X_000183.
* [Dihydrolipoyllysine-residue acetyltransferase] S-acetyldihydrolipoyllysine <=> Acetyl-CoA + Enzyme N6-(dihydrolipoyl)lysine. Acetyl-CoA + Enzyme N6-(dihydrolipoyl)lysine <=> CoA + [Dihydrolipoyllysine-residue acetyltransferase] S-acetyldihydrolipoyllysine (R02569, EC 2.3.1.12). Catalysed by pyruvate dehydrogenase E2 component (dihydrolipoyllysine-residue acetyltransferase): ACET3X_005816 (96086138).
* Acetyl-CoA + Oxaloacetate <=> Citrate. ATP + Citrate + CoA <=> ADP + Orthophosphate + Acetyl-CoA + Oxaloacetate (R00352, EC 2.3.3.8). Catalysed by ATP citrate (pro-S)-lyase: ACET3X_009779 (96090101), ACET3X_009780 (96090102).
* Oxaloacetate => Phosphoenolpyruvate. ATP + Oxaloacetate <=> ADP + Phosphoenolpyruvate + CO2 (R00341, EC 4.1.1.49). Catalysed by phosphoenolpyruvate carboxykinase (ATP): ACET3X_007958 (96088280).
* Pyruvate => Oxaloacetate. ATP + Pyruvate + HCO3- <=> ADP + Orthophosphate + Oxaloacetate (R00344, EC 6.4.1.1). Catalysed by pyruvate carboxylase: ACET3X_008310 (96088632).

This pathway is Citrate cycle (TCA cycle) - Alternaria dauci.
KEGG pathway adac00020
Class: Metabolism > Carbohydrate metabolism

The citrate cycle (TCA cycle, Krebs cycle) is an important aerobic pathway for the final steps of the oxidation of carbohydrates and fatty acids. The cycle starts with acetyl-CoA, the activated form of acetate, derived from glycolysis and pyruvate oxidation for carbohydrates and from beta oxidation of fatty acids. The two-carbon acetyl group in acetyl-CoA is transferred to the four-carbon compound of oxaloacetate to form the six-carbon compound of citrate. In a series of reactions two carbons in citrate are oxidized to CO2 and the reaction pathway supplies NADH for use in the oxidative phosphorylation and other metabolic processes. The pathway also supplies important precursor metabolites including 2-oxoglutarate. At the end of the cycle the remaining four-carbon part is transformed back to oxaloacetate. According to the genome sequence data, many organisms seem to lack genes for the full cycle, but contain genes for specific segments.

Modules complete in this genome
* Citrate cycle, first carbon oxidation, oxaloacetate => 2-oxoglutarate (M00010)
* Gluconeogenesis, oxaloacetate => fructose-6P (M00003)
